Transport, extracellular in Paeniclostridium sordellii W2945 (part 2 of 2)
Subsystem of AGORA2 Paeniclostridium sordellii W2945, a genome-scale metabolic model of Paeniclostridium sordellii W2945, version 2.01. It holds 147 reactions and 131 genes.
Reactions are grouped by the subsystem they have in other AGORA2 strains.

67. Transport of Glycylleucine by the Apical Pept1 Amino Acid Transporters
   Glycylleucine [extracellular] + proton [extracellular] → Glycylleucine [cytoplasm] + proton [cytoplasm]
   Genes: Paeniclostridium_sordellii_W2945__.RAST.CDS.1323 or Paeniclostridium_sordellii_W2945__.RAST.CDS.3081 or Paeniclostridium_sordellii_W2945__.RAST.CDS.3079 or Paeniclostridium_sordellii_W2945__.RAST.CDS.1322 or Paeniclostridium_sordellii_W2945__.RAST.CDS.3080 or Paeniclostridium_sordellii_W2945__.RAST.CDS.1627 or Paeniclostridium_sordellii_W2945__.RAST.CDS.2040 or Paeniclostridium_sordellii_W2945__.RAST.CDS.523 or Paeniclostridium_sordellii_W2945__.RAST.CDS.1187 or Paeniclostridium_sordellii_W2945__.RAST.CDS.518 or Paeniclostridium_sordellii_W2945__.RAST.CDS.3075 or Paeniclostridium_sordellii_W2945__.RAST.CDS.3076

68. Glycyl-L-methionine transport via ABC system
   ATP [cytoplasm] + Glycyl-L-methionine [extracellular] + Water [cytoplasm] → ADP [cytoplasm] + Glycyl-L-methionine [cytoplasm] + proton [cytoplasm] + hydrogenphosphate [cytoplasm]
   Genes: Paeniclostridium_sordellii_W2945__.RAST.CDS.1323 or Paeniclostridium_sordellii_W2945__.RAST.CDS.3081 or Paeniclostridium_sordellii_W2945__.RAST.CDS.3079 or Paeniclostridium_sordellii_W2945__.RAST.CDS.3080 or Paeniclostridium_sordellii_W2945__.RAST.CDS.1322 or Paeniclostridium_sordellii_W2945__.RAST.CDS.1187 or Paeniclostridium_sordellii_W2945__.RAST.CDS.518 or Paeniclostridium_sordellii_W2945__.RAST.CDS.3076 or Paeniclostridium_sordellii_W2945__.RAST.CDS.3075 or Paeniclostridium_sordellii_W2945__.RAST.CDS.1627 or Paeniclostridium_sordellii_W2945__.RAST.CDS.2040 or Paeniclostridium_sordellii_W2945__.RAST.CDS.523

69. Glycyl-L-phenylalanine transport via ABC system
   ATP [cytoplasm] + Glycylphenylalanine [extracellular] + Water [cytoplasm] → ADP [cytoplasm] + Glycylphenylalanine [cytoplasm] + proton [cytoplasm] + hydrogenphosphate [cytoplasm]
   Genes: Paeniclostridium_sordellii_W2945__.RAST.CDS.3081 or Paeniclostridium_sordellii_W2945__.RAST.CDS.1323 or Paeniclostridium_sordellii_W2945__.RAST.CDS.3079 or Paeniclostridium_sordellii_W2945__.RAST.CDS.1322 or Paeniclostridium_sordellii_W2945__.RAST.CDS.3080 or Paeniclostridium_sordellii_W2945__.RAST.CDS.1187 or Paeniclostridium_sordellii_W2945__.RAST.CDS.518 or Paeniclostridium_sordellii_W2945__.RAST.CDS.3076 or Paeniclostridium_sordellii_W2945__.RAST.CDS.3075 or Paeniclostridium_sordellii_W2945__.RAST.CDS.2040 or Paeniclostridium_sordellii_W2945__.RAST.CDS.523 or Paeniclostridium_sordellii_W2945__.RAST.CDS.1627

70. Glycyl-L-proline transport via ABC system
   ATP [cytoplasm] + Glycylproline [extracellular] + Water [cytoplasm] → ADP [cytoplasm] + Glycylproline [cytoplasm] + proton [cytoplasm] + hydrogenphosphate [cytoplasm]
   Genes: Paeniclostridium_sordellii_W2945__.RAST.CDS.1323 or Paeniclostridium_sordellii_W2945__.RAST.CDS.3081 or Paeniclostridium_sordellii_W2945__.RAST.CDS.3079 or Paeniclostridium_sordellii_W2945__.RAST.CDS.1322 or Paeniclostridium_sordellii_W2945__.RAST.CDS.3080 or Paeniclostridium_sordellii_W2945__.RAST.CDS.2040 or Paeniclostridium_sordellii_W2945__.RAST.CDS.523 or Paeniclostridium_sordellii_W2945__.RAST.CDS.1627 or Paeniclostridium_sordellii_W2945__.RAST.CDS.1187 or Paeniclostridium_sordellii_W2945__.RAST.CDS.518 or Paeniclostridium_sordellii_W2945__.RAST.CDS.3075 or Paeniclostridium_sordellii_W2945__.RAST.CDS.3076

71. Glycyl-L-tyrosine transport via ABC system
   ATP [cytoplasm] + Glycyl-L-tyrosine [extracellular] + Water [cytoplasm] → ADP [cytoplasm] + Glycyl-L-tyrosine [cytoplasm] + proton [cytoplasm] + hydrogenphosphate [cytoplasm]
   Genes: Paeniclostridium_sordellii_W2945__.RAST.CDS.3081 or Paeniclostridium_sordellii_W2945__.RAST.CDS.1323 or Paeniclostridium_sordellii_W2945__.RAST.CDS.3079 or Paeniclostridium_sordellii_W2945__.RAST.CDS.3080 or Paeniclostridium_sordellii_W2945__.RAST.CDS.1322 or Paeniclostridium_sordellii_W2945__.RAST.CDS.1187 or Paeniclostridium_sordellii_W2945__.RAST.CDS.518 or Paeniclostridium_sordellii_W2945__.RAST.CDS.3076 or Paeniclostridium_sordellii_W2945__.RAST.CDS.3075 or Paeniclostridium_sordellii_W2945__.RAST.CDS.1627 or Paeniclostridium_sordellii_W2945__.RAST.CDS.2040 or Paeniclostridium_sordellii_W2945__.RAST.CDS.523

72. glycine reversible transport via sodium symport
   Glycine [extracellular] + Sodium [extracellular] ⇌ Glycine [cytoplasm] + Sodium [cytoplasm]
   Genes: Paeniclostridium_sordellii_W2945__.RAST.CDS.2837 or Paeniclostridium_sordellii_W2945__.RAST.CDS.420

73. H2O Transport via Diffusion
   Water [extracellular] ⇌ Water [cytoplasm]

74. hydrogen transport
   Hydrogen [cytoplasm] ⇌ Hydrogen [extracellular]

75. Heme transport via ABC system, EC 3.6.3.41
   ATP [cytoplasm] + Water [cytoplasm] + Protoheme [extracellular] → ADP [cytoplasm] + proton [cytoplasm] + Protoheme [cytoplasm] + hydrogenphosphate [cytoplasm]

76. hexanesulfonate transport via ABC system
   ATP [cytoplasm] + Water [cytoplasm] + hexanesulfonate [extracellular] → ADP [cytoplasm] + proton [cytoplasm] + hexanesulfonate [cytoplasm] + hydrogenphosphate [cytoplasm]
   Genes: Paeniclostridium_sordellii_W2945__.RAST.CDS.3400 and unknown gene and Paeniclostridium_sordellii_W2945__.RAST.CDS.2365

77. Mercury (Hg+2) ABC transporter
   ATP [cytoplasm] + Water [cytoplasm] + Hg2+ [cytoplasm] → ADP [cytoplasm] + proton [cytoplasm] + Hg2+ [extracellular] + hydrogenphosphate [cytoplasm]
   Genes: Paeniclostridium_sordellii_W2945__.RAST.CDS.1435 or Paeniclostridium_sordellii_W2945__.RAST.CDS.3284 or Paeniclostridium_sordellii_W2945__.RAST.CDS.1982 or Paeniclostridium_sordellii_W2945__.RAST.CDS.2477

78. L-histidine reversible transport via proton symport
   proton [extracellular] + L-histidine [extracellular] ⇌ proton [cytoplasm] + L-histidine [cytoplasm]

79. Hypoxanthine transport irreversible
   Hypoxanthine [extracellular] → Hypoxanthine [cytoplasm]
   Genes: Paeniclostridium_sordellii_W2945__.RAST.CDS.1822 or Paeniclostridium_sordellii_W2945__.RAST.CDS.2528 or Paeniclostridium_sordellii_W2945__.RAST.CDS.2530

80. L-isoleucine reversible transport via proton symport
   proton [extracellular] + L-isoleucine [extracellular] ⇌ proton [cytoplasm] + L-isoleucine [cytoplasm]
   Genes: Paeniclostridium_sordellii_W2945__.RAST.CDS.1224 or Paeniclostridium_sordellii_W2945__.RAST.CDS.2346 or Paeniclostridium_sordellii_W2945__.RAST.CDS.2444 or Paeniclostridium_sordellii_W2945__.RAST.CDS.542

81. Indole transport via proton symport, reversible
   proton [extracellular] + Indole [extracellular] ⇌ proton [cytoplasm] + Indole [cytoplasm]

82. Inosine Transport in via Proton Symport, Reversible
   proton [extracellular] + Inosine [extracellular] ⇌ proton [cytoplasm] + Inosine [cytoplasm]
   Genes: Paeniclostridium_sordellii_W2945__.RAST.CDS.2879 or Paeniclostridium_sordellii_W2945__.RAST.CDS.2891

83. isethionate transport via ABC system
   ATP [cytoplasm] + Water [cytoplasm] + Isethionic acid [extracellular] → ADP [cytoplasm] + proton [cytoplasm] + Isethionic acid [cytoplasm] + hydrogenphosphate [cytoplasm]
   Genes: Paeniclostridium_sordellii_W2945__.RAST.CDS.3400 and unknown gene and Paeniclostridium_sordellii_W2945__.RAST.CDS.2365

84. Isobutyrate transport via proton symport
   proton [extracellular] + Isobutyrate, 2-Methylpropanoate [extracellular] ⇌ proton [cytoplasm] + Isobutyrate, 2-Methylpropanoate [cytoplasm]

85. Isocaproate transport via proton symport
   proton [extracellular] + Isocaproate [extracellular] ⇌ proton [cytoplasm] + Isocaproate [cytoplasm]

86. Isovalerate transport via proton symport
   proton [extracellular] + Isovalerate, 3-Methylbutanoate [extracellular] ⇌ proton [cytoplasm] + Isovalerate, 3-Methylbutanoate [cytoplasm]

87. L-cysteate transport via ABC system
   L-cysteate(1-) [extracellular] + ATP [cytoplasm] + Water [cytoplasm] → L-cysteate(1-) [cytoplasm] + ADP [cytoplasm] + proton [cytoplasm] + hydrogenphosphate [cytoplasm]
   Genes: Paeniclostridium_sordellii_W2945__.RAST.CDS.3400 and unknown gene and Paeniclostridium_sordellii_W2945__.RAST.CDS.2365

88. L-leucine reversible transport via proton symport
   proton [extracellular] + L-leucine [extracellular] ⇌ proton [cytoplasm] + L-leucine [cytoplasm]
   Genes: Paeniclostridium_sordellii_W2945__.RAST.CDS.1224 or Paeniclostridium_sordellii_W2945__.RAST.CDS.2346 or Paeniclostridium_sordellii_W2945__.RAST.CDS.2444 or Paeniclostridium_sordellii_W2945__.RAST.CDS.542

89. L-lysine reversible transport via proton symport
   proton [extracellular] + L-lysine [extracellular] ⇌ proton [cytoplasm] + L-lysine [cytoplasm]
   Genes: Paeniclostridium_sordellii_W2945__.RAST.CDS.2912

90. maltose transport via PEP:Pyr PTS
   Maltose [extracellular] + Phosphoenolpyruvate [cytoplasm] → Maltose 6-phosphate [cytoplasm] + Pyruvate [cytoplasm]
   Genes: (Paeniclostridium_sordellii_W2945__.RAST.CDS.843 or Paeniclostridium_sordellii_W2945__.RAST.CDS.3214) and (Paeniclostridium_sordellii_W2945__.RAST.CDS.3214 or Paeniclostridium_sordellii_W2945__.RAST.CDS.843) and unknown gene and Paeniclostridium_sordellii_W2945__.RAST.CDS.2163

91. D-mannose transport via PEP:Pyr PTS
   D-Mannose [extracellular] + Phosphoenolpyruvate [cytoplasm] → D-Mannose 6-phosphate [cytoplasm] + Pyruvate [cytoplasm]
   Genes: Paeniclostridium_sordellii_W2945__.RAST.CDS.2163 and unknown genes and Paeniclostridium_sordellii_W2945__.RAST.CDS.2171

92. L-methionyl-L-alanine transport via ABC system
   ATP [cytoplasm] + Water [cytoplasm] + L-methionyl-L-alanine [extracellular] → ADP [cytoplasm] + proton [cytoplasm] + L-methionyl-L-alanine [cytoplasm] + hydrogenphosphate [cytoplasm]
   Genes: Paeniclostridium_sordellii_W2945__.RAST.CDS.3081 or Paeniclostridium_sordellii_W2945__.RAST.CDS.1323 or Paeniclostridium_sordellii_W2945__.RAST.CDS.3079 or Paeniclostridium_sordellii_W2945__.RAST.CDS.1322 or Paeniclostridium_sordellii_W2945__.RAST.CDS.3080 or Paeniclostridium_sordellii_W2945__.RAST.CDS.523 or Paeniclostridium_sordellii_W2945__.RAST.CDS.2040 or Paeniclostridium_sordellii_W2945__.RAST.CDS.1627 or Paeniclostridium_sordellii_W2945__.RAST.CDS.518 or Paeniclostridium_sordellii_W2945__.RAST.CDS.1187 or Paeniclostridium_sordellii_W2945__.RAST.CDS.3076 or Paeniclostridium_sordellii_W2945__.RAST.CDS.3075

93. L-methionine reversible transport via proton symport
   proton [extracellular] + L-methionine [extracellular] ⇌ proton [cytoplasm] + L-methionine [cytoplasm]

94. Menaquinone secretion (menaquinone 7)
   Menaquinone 7 [extracellular] → Menaquinone 7 [cytoplasm]

95. mannitol transport via PEP:Pyr PTS
   D-Mannitol [extracellular] + Phosphoenolpyruvate [cytoplasm] → D-Mannitol 1-phosphate [cytoplasm] + Pyruvate [cytoplasm]
   Genes: unknown genes and Paeniclostridium_sordellii_W2945__.RAST.CDS.2163 and unknown gene

96. manganese transport in via proton symport
   proton [extracellular] + Mn2+ [extracellular] → proton [cytoplasm] + Mn2+ [cytoplasm]

97. MOPS transport via ABC system
   ATP [cytoplasm] + Water [cytoplasm] + 3-(n-Morpholino)Propanesulfonic Acid [extracellular] → ADP [cytoplasm] + proton [cytoplasm] + 3-(n-Morpholino)Propanesulfonic Acid [cytoplasm] + hydrogenphosphate [cytoplasm]
   Genes: Paeniclostridium_sordellii_W2945__.RAST.CDS.2365 and unknown gene and Paeniclostridium_sordellii_W2945__.RAST.CDS.3400

98. methanesulfonate transport via ABC system (periplasm)
   ATP [cytoplasm] + Water [cytoplasm] + methanesulfonate [extracellular] → ADP [cytoplasm] + proton [cytoplasm] + methanesulfonate [cytoplasm] + hydrogenphosphate [cytoplasm]
   Genes: Paeniclostridium_sordellii_W2945__.RAST.CDS.3400 and unknown gene and Paeniclostridium_sordellii_W2945__.RAST.CDS.2365

99. Nicotinic acid transport by proton symport reversible
   proton [cytoplasm] + Nicotinate [cytoplasm] ⇌ proton [extracellular] + Nicotinate [extracellular]

100. Sodium Proton Antiporter (H:Na Is 1:1)
   proton [extracellular] + Sodium [cytoplasm] ⇌ proton [cytoplasm] + Sodium [extracellular]
   Genes: Paeniclostridium_sordellii_W2945__.RAST.CDS.1438 or ((Paeniclostridium_sordellii_W2945__.RAST.CDS.1497 or Paeniclostridium_sordellii_W2945__.RAST.CDS.915 or Paeniclostridium_sordellii_W2945__.RAST.CDS.777) and unknown gene)

101. Transport of Ammonium ion, EC 3.2.1.18
   Ammonium [extracellular] ⇌ Ammonium [cytoplasm]

102. O2 transport in via diffusion
   O2 [extracellular] → O2 [cytoplasm]

103. phenylacetate transport in via proton symporter
   proton [extracellular] + phenylacetate [extracellular] ⇌ proton [cytoplasm] + phenylacetate [cytoplasm]

104. Lead (Pb+2) ABC transporter
   ATP [cytoplasm] + Water [cytoplasm] + Lead [cytoplasm] → ADP [cytoplasm] + proton [cytoplasm] + Lead [extracellular] + hydrogenphosphate [cytoplasm]
   Genes: Paeniclostridium_sordellii_W2945__.RAST.CDS.2477 or Paeniclostridium_sordellii_W2945__.RAST.CDS.1982 or Paeniclostridium_sordellii_W2945__.RAST.CDS.3284 or Paeniclostridium_sordellii_W2945__.RAST.CDS.1435

105. L-phenylalanine reversible transport via proton symport
   proton [extracellular] + L-phenylalanine [extracellular] ⇌ proton [cytoplasm] + L-phenylalanine [cytoplasm]

106. Phenylpyruvate transport in via proton symport reversible
   proton [extracellular] + keto-phenylpyruvate [extracellular] ⇌ proton [cytoplasm] + keto-phenylpyruvate [cytoplasm]

107. phosphate transport via ABC system, EC 3.6.3.27
   ATP [cytoplasm] + Water [cytoplasm] + hydrogenphosphate [extracellular] → ADP [cytoplasm] + proton [cytoplasm] + 2 hydrogenphosphate [cytoplasm]
   Genes: (Paeniclostridium_sordellii_W2945__.RAST.CDS.3022 or Paeniclostridium_sordellii_W2945__.RAST.CDS.250) and Paeniclostridium_sordellii_W2945__.RAST.CDS.3021 and Paeniclostridium_sordellii_W2945__.RAST.CDS.3020 and Paeniclostridium_sordellii_W2945__.RAST.CDS.3019

108. PIt7ir
   3 Sodium [extracellular] + hydrogenphosphate [extracellular] → 3 Sodium [cytoplasm] + hydrogenphosphate [cytoplasm]
   Genes: Paeniclostridium_sordellii_W2945__.RAST.CDS.3033 or Paeniclostridium_sordellii_W2945__.RAST.CDS.407 or Paeniclostridium_sordellii_W2945__.RAST.CDS.907 or Paeniclostridium_sordellii_W2945__.RAST.CDS.1904

109. Pantothenate sodium symporter
   Sodium [extracellular] + (R)-Pantothenate [extracellular] → Sodium [cytoplasm] + (R)-Pantothenate [cytoplasm]
   Genes: Paeniclostridium_sordellii_W2945__.RAST.CDS.2712

110. Propionate transport via proton symport reversible
   proton [cytoplasm] + Propionate [cytoplasm] ⇌ proton [extracellular] + Propionate [extracellular]

111. L-proline transport via ABC system
   ATP [cytoplasm] + Water [cytoplasm] + L-proline [extracellular] → ADP [cytoplasm] + proton [cytoplasm] + hydrogenphosphate [cytoplasm] + L-proline [cytoplasm]
   Genes: Paeniclostridium_sordellii_W2945__.RAST.CDS.200

112. L-Proline Reversible Transport via Proton Symport
   proton [extracellular] + L-proline [extracellular] ⇌ proton [cytoplasm] + L-proline [cytoplasm]

113. Putrescine-ABC transport, EC 3.6.3.31
   ATP [cytoplasm] + Water [cytoplasm] + Putrescine [extracellular] → ADP [cytoplasm] + proton [cytoplasm] + hydrogenphosphate [cytoplasm] + Putrescine [cytoplasm]
   Genes: (Paeniclostridium_sordellii_W2945__.RAST.CDS.3381 or Paeniclostridium_sordellii_W2945__.RAST.CDS.201) and unknown genes and (Paeniclostridium_sordellii_W2945__.RAST.CDS.3384 or Paeniclostridium_sordellii_W2945__.RAST.CDS.1101) and Paeniclostridium_sordellii_W2945__.RAST.CDS.3382 and Paeniclostridium_sordellii_W2945__.RAST.CDS.3383 and unknown gene

114. Ubiquinone-8 uptake via ABC transporter
   ATP [cytoplasm] + Water [cytoplasm] + Ubiquinone-8 [extracellular] → ADP [cytoplasm] + proton [cytoplasm] + hydrogenphosphate [cytoplasm] + Ubiquinone-8 [cytoplasm]

115. riboflavin transport in via proton symport reversible
   proton [extracellular] + Riboflavin [extracellular] ⇌ proton [cytoplasm] + Riboflavin [cytoplasm]
   Genes: Paeniclostridium_sordellii_W2945__.RAST.CDS.2567

116. salicin transport via PEP:Pyr PTS
   Phosphoenolpyruvate [cytoplasm] + Salicin [extracellular] → Pyruvate [cytoplasm] + Salicin 6-phosphate [cytoplasm]
   Genes: unknown genes and Paeniclostridium_sordellii_W2945__.RAST.CDS.2163 and unknown genes

117. D sorbitol transport via PEPPyr PTS
   Phosphoenolpyruvate [cytoplasm] + D-glucitol [extracellular] → Pyruvate [cytoplasm] + D-Sorbitol 6-phosphate [cytoplasm]
   Genes: unknown genes and Paeniclostridium_sordellii_W2945__.RAST.CDS.2163 and unknown genes

118. L-serine reversible transport via proton symport
   proton [extracellular] + L-serine [extracellular] ⇌ proton [cytoplasm] + L-serine [cytoplasm]

119. Siroheme transport via ABC system
   ATP [cytoplasm] + Water [cytoplasm] + Siroheme [extracellular] → ADP [cytoplasm] + proton [cytoplasm] + hydrogenphosphate [cytoplasm] + Siroheme [cytoplasm]

120. sulfate transport in via proton symport
   proton [extracellular] + sulfate [extracellular] ⇌ proton [cytoplasm] + sulfate [cytoplasm]
   Genes: Paeniclostridium_sordellii_W2945__.RAST.CDS.1802

121. spermidine transport via ABC system, EC 3.6.3.31
   ATP [cytoplasm] + Water [cytoplasm] + Spermidine [extracellular] → ADP [cytoplasm] + proton [cytoplasm] + hydrogenphosphate [cytoplasm] + Spermidine [cytoplasm]
   Genes: unknown gene and (Paeniclostridium_sordellii_W2945__.RAST.CDS.3381 or Paeniclostridium_sordellii_W2945__.RAST.CDS.201) and unknown gene and Paeniclostridium_sordellii_W2945__.RAST.CDS.3382 and (Paeniclostridium_sordellii_W2945__.RAST.CDS.1101 or Paeniclostridium_sordellii_W2945__.RAST.CDS.3384) and unknown gene and Paeniclostridium_sordellii_W2945__.RAST.CDS.3383

122. succinate transport via proton symport
   proton [extracellular] + Succinate [extracellular] ⇌ proton [cytoplasm] + Succinate [cytoplasm]

123. sucrose transport via PEP:Pyr PTS, EC 2.7.1.69
   Phosphoenolpyruvate [cytoplasm] + Sucrose [extracellular] → Pyruvate [cytoplasm] + Sucrose 6-phosphate [cytoplasm]
   Genes: unknown genes and Paeniclostridium_sordellii_W2945__.RAST.CDS.2163 and unknown gene

124. sulfoacetate transport via ABC system
   ATP [cytoplasm] + Water [cytoplasm] + sulfoacetate [extracellular] → ADP [cytoplasm] + proton [cytoplasm] + hydrogenphosphate [cytoplasm] + sulfoacetate [cytoplasm]
   Genes: Paeniclostridium_sordellii_W2945__.RAST.CDS.2365 and unknown gene and Paeniclostridium_sordellii_W2945__.RAST.CDS.3400

125. taurine transport via ABC system, EC 3.6.3.36
   ATP [cytoplasm] + Water [cytoplasm] + Taurine [extracellular] → ADP [cytoplasm] + proton [cytoplasm] + hydrogenphosphate [cytoplasm] + Taurine [cytoplasm]
   Genes: Paeniclostridium_sordellii_W2945__.RAST.CDS.2365 and unknown gene and Paeniclostridium_sordellii_W2945__.RAST.CDS.3400

126. Thymidine Transport in via Proton Symport Reversible
   proton [extracellular] + Thymidine [extracellular] ⇌ proton [cytoplasm] + Thymidine [cytoplasm]
   Genes: Paeniclostridium_sordellii_W2945__.RAST.CDS.2891 or Paeniclostridium_sordellii_W2945__.RAST.CDS.2879

127. thiamine transport via ABC system
   ATP [cytoplasm] + Water [cytoplasm] + Thiamin [extracellular] → ADP [cytoplasm] + proton [cytoplasm] + hydrogenphosphate [cytoplasm] + Thiamin [cytoplasm]

128. L-threonine reversible transport via proton symport
   proton [extracellular] + L-threonine [extracellular] ⇌ proton [cytoplasm] + L-threonine [cytoplasm]

129. trehalose transport via PEP:Pyr PTS, EC 2.7.1.69
   Phosphoenolpyruvate [cytoplasm] + Trehalose [extracellular] → Pyruvate [cytoplasm] + alpha,alpha-Trehalose 6-phosphate [cytoplasm]
   Genes: unknown genes and Paeniclostridium_sordellii_W2945__.RAST.CDS.2163

130. L-tryptophan reversible transport via proton symport
   proton [extracellular] + L-tryptophan [extracellular] ⇌ proton [cytoplasm] + L-tryptophan [cytoplasm]
   Genes: Paeniclostridium_sordellii_W2945__.RAST.CDS.791

131. L-tyrosine reversible transport via proton symport
   proton [extracellular] + L-tyrosine [extracellular] ⇌ proton [cytoplasm] + L-tyrosine [cytoplasm]

132. uracil transport in via proton symport
   proton [extracellular] + uracil [extracellular] → proton [cytoplasm] + uracil [cytoplasm]
   Genes: Paeniclostridium_sordellii_W2945__.RAST.CDS.2243

133. Urea Transport via Facilitate Diffusion
   Urea [extracellular] ⇌ Urea [cytoplasm]
   Genes: Paeniclostridium_sordellii_W2945__.RAST.CDS.1421

134. Uridine Transport in via Proton Symport Reversible
   proton [extracellular] + Uridine [extracellular] ⇌ proton [cytoplasm] + Uridine [cytoplasm]
   Genes: Paeniclostridium_sordellii_W2945__.RAST.CDS.2891 or Paeniclostridium_sordellii_W2945__.RAST.CDS.2879

135. L-valine reversible transport via proton symport
   proton [extracellular] + L-valine [extracellular] ⇌ proton [cytoplasm] + L-valine [cytoplasm]
   Genes: Paeniclostridium_sordellii_W2945__.RAST.CDS.2346 or Paeniclostridium_sordellii_W2945__.RAST.CDS.2444 or Paeniclostridium_sordellii_W2945__.RAST.CDS.542 or Paeniclostridium_sordellii_W2945__.RAST.CDS.1224

136. zinc transport via ABC system, EC 3.6.3.5
   ATP [cytoplasm] + Water [cytoplasm] + Zinc [extracellular] → ADP [cytoplasm] + proton [cytoplasm] + hydrogenphosphate [cytoplasm] + Zinc [cytoplasm]
   Genes: Paeniclostridium_sordellii_W2945__.RAST.CDS.2948 and Paeniclostridium_sordellii_W2945__.RAST.CDS.2946 and Paeniclostridium_sordellii_W2945__.RAST.CDS.2947

137. Major Facilitator (Mfs) Tcdb:2.A.18.6.3
   L-glutamate [extracellular] + Sodium [extracellular] → L-glutamate [cytoplasm] + Sodium [cytoplasm]
   Genes: Paeniclostridium_sordellii_W2945__.RAST.CDS.2834 or Paeniclostridium_sordellii_W2945__.RAST.CDS.2855 or Paeniclostridium_sordellii_W2945__.RAST.CDS.1325 or Paeniclostridium_sordellii_W2945__.RAST.CDS.529 or Paeniclostridium_sordellii_W2945__.RAST.CDS.181 or Paeniclostridium_sordellii_W2945__.RAST.CDS.2083

138. Major Facilitator(MFS) TCDB:2.A.1.14.6
   Chloride [extracellular] ⇌ Chloride [cytoplasm]
   Genes: Paeniclostridium_sordellii_W2945__.RAST.CDS.1148 or Paeniclostridium_sordellii_W2945__.RAST.CDS.399

139. Copper transport via ABC system, EC 3.6.3.4
   ATP [cytoplasm] + Cu2+ [extracellular] + Water [cytoplasm] → ADP [cytoplasm] + Cu2+ [cytoplasm] + proton [cytoplasm] + hydrogenphosphate [cytoplasm]
   Genes: Paeniclostridium_sordellii_W2945__.RAST.CDS.1435 or Paeniclostridium_sordellii_W2945__.RAST.CDS.2477 or Paeniclostridium_sordellii_W2945__.RAST.CDS.1982 or Paeniclostridium_sordellii_W2945__.RAST.CDS.3284

140. Copper export via ATPase, EC 3.6.3, 3.6.3.4
   ATP [cytoplasm] + Cu2+ [cytoplasm] + Water [cytoplasm] → ADP [cytoplasm] + Cu2+ [extracellular] + proton [cytoplasm] + hydrogenphosphate [cytoplasm]
   Genes: Paeniclostridium_sordellii_W2945__.RAST.CDS.2477 or Paeniclostridium_sordellii_W2945__.RAST.CDS.1982 or Paeniclostridium_sordellii_W2945__.RAST.CDS.3284 or Paeniclostridium_sordellii_W2945__.RAST.CDS.1435

141. H+/K+ Gastric/Non-Gastric P-ATPase And ABC ATPase, EC 3.6.3.10, 3.6.3.12
   ATP [cytoplasm] + Water [cytoplasm] + potassium [extracellular] → ADP [cytoplasm] + proton [extracellular] + potassium [cytoplasm] + hydrogenphosphate [cytoplasm]
   Genes: Paeniclostridium_sordellii_W2945__.RAST.CDS.567 or Paeniclostridium_sordellii_W2945__.RAST.CDS.566 or Paeniclostridium_sordellii_W2945__.RAST.CDS.568

142. potassium transport via uniport reversible (facilitated diffusion)
   potassium [extracellular] ⇌ potassium [cytoplasm]

143. potassium proton antiporter irreversible
   proton [extracellular] + potassium [cytoplasm] → proton [cytoplasm] + potassium [extracellular]
   Genes: Paeniclostridium_sordellii_W2945__.RAST.CDS.3184 or Paeniclostridium_sordellii_W2945__.RAST.CDS.3183

144. magnesium transport via ABC system, EC 3.6.3.2
   ATP [cytoplasm] + Water [cytoplasm] + magnesium [extracellular] → ADP [cytoplasm] + proton [cytoplasm] + magnesium [cytoplasm] + hydrogenphosphate [cytoplasm]

145. magnesium transport in/out via permease (no H+)
   magnesium [cytoplasm] ⇌ magnesium [extracellular]
   Genes: Paeniclostridium_sordellii_W2945__.RAST.CDS.1473

146. D-ribose transport out via ABC system
   ATP [cytoplasm] + Water [cytoplasm] + D-ribose [cytoplasm] → ADP [cytoplasm] + proton [cytoplasm] + hydrogenphosphate [cytoplasm] + D-ribose [extracellular]
   Genes: (Paeniclostridium_sordellii_W2945__.RAST.CDS.1255 or Paeniclostridium_sordellii_W2945__.RAST.CDS.1600) and Paeniclostridium_sordellii_W2945__.RAST.CDS.1597 and (Paeniclostridium_sordellii_W2945__.RAST.CDS.1598 or Paeniclostridium_sordellii_W2945__.RAST.CDS.1355) and (Paeniclostridium_sordellii_W2945__.RAST.CDS.1354 or Paeniclostridium_sordellii_W2945__.RAST.CDS.1599)

147. D-ribose transport via ABC system, EC 3.6.3.17
   ATP [cytoplasm] + Water [cytoplasm] + D-ribose [extracellular] → ADP [cytoplasm] + proton [cytoplasm] + hydrogenphosphate [cytoplasm] + D-ribose [cytoplasm]
   Genes: (Paeniclostridium_sordellii_W2945__.RAST.CDS.1599 or Paeniclostridium_sordellii_W2945__.RAST.CDS.1354) and (Paeniclostridium_sordellii_W2945__.RAST.CDS.1598 or Paeniclostridium_sordellii_W2945__.RAST.CDS.1355) and Paeniclostridium_sordellii_W2945__.RAST.CDS.1597 and (Paeniclostridium_sordellii_W2945__.RAST.CDS.1255 or Paeniclostridium_sordellii_W2945__.RAST.CDS.1600)